MapMan bin: Multi-process regulation > G-protein-dependent signalling > heterotrimeric G-protein complex
Species: Salvia bowleyana
Database: MapMan bin assignment (PLAZA 5.0)
Identifier: 27.9.2
Parent bin: Multi-process regulation > G-protein-dependent signalling
Child terms with annotated genes: Multi-process regulation > G-protein-dependent signalling > heterotrimeric G-protein complex > canonical component alpha (GPA) (1); Multi-process regulation > G-protein-dependent signalling > heterotrimeric G-protein complex > non-canonical component alpha (XLG) (7); Multi-process regulation > G-protein-dependent signalling > heterotrimeric G-protein complex > component beta (2); Multi-process regulation > G-protein-dependent signalling > heterotrimeric G-protein complex > component gamma (3)

Multi-process regulation > G-protein-dependent signalling > heterotrimeric G-protein complex > canonical component alpha (GPA) (1):
- SalBow4G1601

Multi-process regulation > G-protein-dependent signalling > heterotrimeric G-protein complex > non-canonical component alpha (XLG) (7):
SalBow1G1157 SalBow1G1515 SalBow1G1902 SalBow1G2011 SalBow3G1343 SalBow6G6046 SalBow8G2766

Multi-process regulation > G-protein-dependent signalling > heterotrimeric G-protein complex > component beta (2):
SalBow6G5747 SalBow6G4765

Multi-process regulation > G-protein-dependent signalling > heterotrimeric G-protein complex > component gamma (3):
- SalBow4G1874
- SalBow5G3024
- SalBow5G4531
